Type X secretion system in Chryseolinea soli KIS68-18

Genome GCF_003589925.1 (Bacteroidota); 1 of 6 orthologous groups present.

- ChiX, Type X secretion system peptidoglycan hydrolase component ChiX (COG6078): D4L85_RS25125 (WP_160143987.1, 231 aa)
Not found in this genome: ChiW (COG6077), ChiY (COG6079), ChiZ (COG6080), LydA (COG6081), ZliS (COG3926)
